Pentose and glucuronate interconversions - Lacinutrix sp. Bg11-31
KEGG pathway laci00040
Organism: Lacinutrix sp. Bg11-31 (Prokaryotes > Bacteria > Bacteroidota > Lacinutrix)
Genes are placed on KEGG's reference pathway by orthology. The organism may not use every step.
Class: Metabolism > Carbohydrate metabolism

[Reactions]
  UDP-glucose <=> UDP-glucuronate. UDP-glucose + H2O + 2 NAD+ <=> UDP-glucuronate + 2 NADH + 2 H+ (R00286, EC 1.1.1.22). Catalysed by UDPglucose 6-dehydrogenase: CW733_12715.
  2,5-Dioxopentanoate => 2-Oxoglutarate. 2,5-Dioxopentanoate + NADP+ + H2O <=> 2-Oxoglutarate + NADPH + H+ (R00264, EC 1.2.1.26). Catalysed by 2,5-dioxopentanoate dehydrogenase: CW733_10535.
  D-Ribulose 5-phosphate <=> D-Xylulose 5-phosphate (R01529, EC 5.1.3.1). Catalysed by ribulose-phosphate 3-epimerase: CW733_09830.
